MapMan bin: Protein homeostasis > ubiquitin-proteasome system > ubiquitin-fold protein conjugation > Cullin-based ubiquitylation complexes > SKP1-CUL1-FBX (SCF) E3 ubiquitin ligase complexes > scaffold component CUL1/CUL2
Species: Malus domestica
Database: MapMan bin assignment (PLAZA 5.0)
Identifier: 19.2.2.8.1.1
Parent bin: Protein homeostasis > ubiquitin-proteasome system > ubiquitin-fold protein conjugation > Cullin-based ubiquitylation complexes > SKP1-CUL1-FBX (SCF) E3 ubiquitin ligase complexes

Genes assigned to this bin (5):
MD03G1282100, MD06G1052800, MD11G1301900, MD13G1170300, MD16G1171700
